Organism: Peptostreptococcus stomatis DSM 17678. Proteins placed by automatic annotation (unreviewed entries).

Sub-pathway: sirohydrochlorin from precorrin-2
Step 1 of 1: precorrin-2 dehydrogenase (EC 1.3.1.76). Genes: HMPREF0634_0860 (E0E4W5)
  precorrin-2 + NAD(+) = sirohydrochlorin + NADH + 2 H(+) [RHEA:15613]

Pathway: siroheme biosynthesis (porphyrin-containing compound metabolism) in Peptostreptococcus stomatis DSM 17678.
